Organism: Haloarcula quadrata. Proteins placed by automatic annotation (unreviewed entries).

Member: GTP 3',8-cyclase (EC 4.1.99.22). Genes: moaA (BDK61_2321, A0A495R7C4)
  GTP + AH2 + S-adenosyl-L-methionine = (8S)-3',8-cyclo-7,8-dihydroguanosine 5'-triphosphate + 5'-deoxyadenosine + L-methionine + A + H(+) [RHEA:49576]
Member: cyclic pyranopterin monophosphate synthase (EC 4.6.1.17). Genes: moaC (BDK61_2203, A0A495R6E7)
  (8S)-3',8-cyclo-7,8-dihydroguanosine 5'-triphosphate = cyclic pyranopterin phosphate + diphosphate [RHEA:49580]
Other members. Genes: BDK61_2308 (A0A495R6P5), BDK61_2307 (A0A495R6U9)

Pathway: molybdopterin biosynthesis (cofactor biosynthesis) in Haloarcula quadrata.
